Siroheme biosynthesis in Erwinia billingiae Eb661

Class: Porphyrin-containing compound metabolism. Proteins placed by automatic annotation (unreviewed entries).

Sub-pathway: precorrin-2 from uroporphyrinogen III
Step 1 of 1: uroporphyrinogen-III C-methyltransferase (EC 2.1.1.107); precorrin-2 dehydrogenase (EC 1.3.1.76); sirohydrochlorin ferrochelatase (EC 4.99.1.4). Genes: cysG (EbC_35340, D8MW58), cysG (EbC_41830, D8MY07)
  uroporphyrinogen III + 2 S-adenosyl-L-methionine = precorrin-2 + 2 S-adenosyl-L-homocysteine + H(+) [RHEA:32459]
  precorrin-2 + NAD(+) = sirohydrochlorin + NADH + 2 H(+) [RHEA:15613]
  siroheme + 2 H(+) = sirohydrochlorin + Fe(2+) [RHEA:24360]
